AMP biosynthesis via salvage pathway in Anisakis simplex

Class: Purine metabolism. Proteins placed by automatic annotation (unreviewed entries).

Sub-pathway: AMP from adenosine
Step 1 of 1: adenosine kinase (EC 2.7.1.20). Genes: ASIM_LOCUS12579 (A0A0M3JXM6)
  adenosine + ATP = AMP + ADP + H(+) [RHEA:20824]
